Reactions with no subsystem in Gelidibacter algens ACAM 536
Subsystem of EMBL GEMs Gelidibacter algens ACAM 536, a genome-scale metabolic model of Gelidibacter algens ACAM 536. It holds 23 reactions and 17 genes.

1. Alcohol dehydrogenase (propanol), EC 1.1.1.202
   NAD+ + 1-Propanol ⇌ H+ + NADH + Propanal  (cytosol)
   Genes: WP_083993944.1

2. Arsenate reductase (thioredoxin), EC 1.20.4.4
   Arsenate + Reduced thioredoxin → Arsenite + H2O + Oxidized thioredoxin  (cytosol)
   Genes: WP_066429821.1

3. 4 carboxymuconolactone decarboxylase, EC 4.1.1.44
   4-Carboxymuconolactone → CO2 + H+ + 5-Oxo-4,5-dihydrofuran-2-acetate  (cytosol)
   Genes: WP_066434244.1

4. CYSS2, EC 2.5.1.47
   O-Acetyl-L-serine + Thiosulfate → Acetate + S-Sulfo-L-cysteine  (cytosol)
   Genes: WP_066434883.1

5. Cysteine transaminase irreversible, EC 2.6.1.3
   L-Glutamate + Mercaptopyruvate → 2-Oxoglutarate + L-Cysteine  (cytosol)

6. Biomass reaction
   0.000215957 10-Formyltetrahydrofolate + 0.497466 L-Alanine + 0.000215957 S-Adenosyl-L-methionine + 0.286451 L-Arginine + 0.233442 L-Asparagine + 0.233442 L-Aspartate + 52.4155 ATP + 0.00504062 Calcium + 0.00504062 Chloride + 0.000557809 CoA + 9.68419e-05 Co2+ + 0.129292 CTP + 0.000686609 Cu2+ + 0.0886878 L-Cysteine + 0.0253397 DATP + 0.0261638 DCTP + 0.0261638 DGTP + 0.0253397 DTTP + 0.000215957 FAD + 0.00650293 Fe2+ + 0.00756142 Fe3+ + 0.254849 L-Glutamine + 0.254849 L-Glutamate + 0.59329 Glycine + 0.208303 GTP + 47.0666 H2O + 0.0917461 L-Histidine + 0.281354 L-Isoleucine + 0.189029 Potassium + 0.436303 L-Leucine + 0.332324 L-Lysine + 0.148832 L-Methionine + 0.00840103 Magnesium + 0.000215957 5,10-Methylenetetrahydrofolate + 0.000669178 Mn2+ + 9.68419e-05 Menaquinol 8 + 0.00177318 NAD+ + 0.000432883 NADP+ + 0.179414 L-Phenylalanine + 0.214074 L-Proline + 0.000215957 Pyridoxal 5'-phosphate + 0.000215957 Riboflavin + 0.208977 L-Serine + 0.004201 Sulfate + 0.000215957 5,6,7,8-Tetrahydrofolate + 0.000215957 Thiamine diphosphate + 0.245675 L-Threonine + 0.0550478 L-Tryptophan + 0.133541 L-Tyrosine + 0.0968419 Undecaprenyl-diphospho-N-acetylmuramoyl-(N-acetylglucosamine)-L-ala-D-glu-meso-2,6-diaminopimeloyl-D-ala-D-ala + 0.139553 UTP + 0.409798 L-Valine + 0.000330231 Zinc → 52.2462 ADP + 52.2462 H+ + 52.242 Phosphate + 0.749462 Diphosphate  (cytosol)

7. 3 hydroxyacyl CoA dehydratase  3 hydroxydodecanoyl CoA
   (S)-3-Hydroxydodecanoyl-CoA ⇌ H2O + Trans Dodec 2 enoyl CoA  (cytosol)
   Genes: WP_066434952.1

8. NAD(P)H-flavin oxidoreductase, EC 1.5.1.39
   Reduced FMN + NADP+ → FMN + H+ + NADPH  (cytosol)

9. Glutathione peroxidase
   Oxidized glutathione + 2 H2O ⇌ 2 Reduced glutathione + Hydrogen peroxide  (extracellular space)
   Genes: WP_083993997.1

10. 3 hydroxyacyl CoA dehydrogenase  acetoacetyl CoA
   Acetoacetyl-CoA + H+ + NADH ⇌ NAD+ + S 3 Hydroxybutyryl CoA  (cytosol)
   Genes: WP_066432115.1 or WP_066438201.1

11. 3 hydroxyacyl CoA dehydratase  3 hydroxybutanoyl CoA
   S 3 Hydroxybutyryl CoA ⇌ Crotonoyl-CoA + H2O  (cytosol)
   Genes: WP_066434952.1

12. Hydroxymethylglutaryl CoA synthase (ir), EC 2.3.3.10
   Acetoacetyl-CoA + Acetyl-CoA + H2O → CoA + H+ + Hydroxymethylglutaryl CoA  (cytosol)

13. Hydroxymethylglutaryl CoA reductase (ir), EC 1.1.1.34
   2 H+ + 2 NADPH + Hydroxymethylglutaryl CoA → CoA + 2 NADP+ + R Mevalonate  (cytosol)
   Genes: WP_066437025.1

14. IMP cyclohydrolase, EC 3.5.4.10
   5-Formamido-1-(5-phospho-D-ribosyl)imidazole-4-carboxamide → H2O + IMP  (cytosol)
   Genes: WP_066434011.1

15. Acetohydroxy acid isomeroreductase, EC 1.1.1.86
   (S)-2-Acetolactate + H+ + NADPH → (R)-2,3-Dihydroxy-3-methylbutanoate + NADP+  (cytosol)
   Genes: WP_066430913.1

16. Nicotinate phosphoribosyltransferase
   Nicotinate D-ribonucleotide + Diphosphate ⇌ H+ + Nicotinate + 5-Phospho-alpha-D-ribose 1-diphosphate  (cytosol)
   Genes: WP_066432854.1

17. OP4ENH3, EC 4.2.1.80
   H2O + 2-Oxopent-4-enoate → 4-Hydroxy-2-oxopentanoate  (cytosol)

18. Phosphoglycerate kinase
   3-Phospho-D-glyceroyl phosphate + ADP ⇌ 3-Phospho-D-glycerate + ATP  (cytosol)
   Genes: WP_066437100.1

19. Phosphoglycerate mutase, EC 5.4.2.12
   3-Phospho-D-glycerate ⇌ D-Glycerate 2-phosphate  (cytosol)
   Genes: WP_066433951.1

20. Xylose isomerase, EC 5.3.1.5
   D-Fructose → D-Glucose  (cytosol)
   Genes: WP_066429989.1

21. Cystathionine g lyase
   H2O + L Cystathionine → 2-Oxobutanoate + L-Cysteine + Ammonium  (cytosol)
   Genes: WP_066432264.1

22. Cystathionine b lyase
   H2O + L Cystathionine → L-Homocysteine + Ammonium + Pyruvate  (cytosol)
   Genes: WP_066437587.1

23. Cystathionine b synthase
   L-Homocysteine + L-Serine → H2O + L Cystathionine  (cytosol)